Tedc2
Organism: Mus musculus (translated from human by orthology)
Evidence: text mining, prediction, high-throughput screens or automatic expansion of pathway diagrams; not curated as such by hand
Identifier: Q6GQV0
Protein name: Tubulin epsilon and delta complex protein 2

Text-mined or predicted regulation:
Transcription factors without a cited paper, each regulates transcription of Tedc2: Ctcf, E2f4, Egr1, Ets1, Fos, Hnf4a, Tfap2c [PAZAR, DoRothEA confidence D]